Cell cycle organisation > DNA replication > elongation > DNA polymerase delta complex > component POLD2
Allium sativum, MapMan bin assignment (PLAZA 5.0)

Identifier: 13.2.3.2.2
Parent bin: Cell cycle organisation > DNA replication > elongation > DNA polymerase delta complex

Genes assigned to this bin (1):
- Asa7G06949
